Organism: Streptococcus mutans UA159. Proteins placed by automatic annotation (unreviewed entries).

Other members. Genes: argR (SMU_2097, Q8DRW3), argR (SMU_584, Q8DVB1)

Pathway: L-arginine biosynthesis (amino-acid biosynthesis) in Streptococcus mutans UA159.
